Organism: Acinetobacter beijerinckii CIP 110307. Proteins placed by automatic annotation (unreviewed entries).

Member: 3-deoxy-8-phosphooctulonate synthase (EC 2.5.1.55). Genes: kdsA (F933_01032, N9FS95)
  D-arabinose 5-phosphate + phosphoenolpyruvate + H2O = 3-deoxy-alpha-D-manno-2-octulosonate-8-phosphate + phosphate [RHEA:14053]
Member: Kdo2-lipid IVA acyltransferase (EC 2.3.1.241). Genes: lpxL (F933_02831, N9FG31), lpxL (F933_02295, N9FKD9)
  an alpha-Kdo-(2->4)-alpha-Kdo-(2->6)-lipid IVA + a fatty acyl-[ACP] = an alpha-Kdo-(2->4)-alpha-Kdo-(2->6)-(acyl)-lipid IVA + holo-[ACP] [RHEA:69396]

Pathway: lipopolysaccharide biosynthesis (bacterial outer membrane biogenesis) in Acinetobacter beijerinckii CIP 110307.
